Organism: Acer truncatum
Source: MapMan bin assignment (PLAZA 5.0)

Genes assigned to this bin (1):
- Atru.chr13.1511

MapMan bin: Cell cycle organisation > DNA replication > elongation > DNA-tracking platform > PCNA sliding clamp loader complex > component RFC5
Identifier: 13.2.3.4.2.5
Parent bin: Cell cycle organisation > DNA replication > elongation > DNA-tracking platform > PCNA sliding clamp loader complex
